UDP-alpha-D-glucuronate biosynthesis in Cognatishimia activa

Class: Nucleotide-sugar biosynthesis. Proteins placed by automatic annotation (unreviewed entries).

Sub-pathway: UDP-alpha-D-glucuronate from UDP-alpha-D-glucose
Step 1 of 1: UDP-glucose 6-dehydrogenase (EC 1.1.1.22). Genes: ugd (TA5114_01621, A0A0P1IQF5)
  UDP-alpha-D-glucose + 2 NAD(+) + H2O = UDP-alpha-D-glucuronate + 2 NADH + 3 H(+) [RHEA:23596]
